Gut microbiome atlas model msp_0320: Reactions with no subsystem (part 2 of 3)
Organism: unclassified Prevotella (metagenomic species pangenome msp_0320)
467 reactions.

reaction | equation | compartment | EC | gene rule | PMID
Phenol sulfate sulfohydrolase | H2O + Arylsulfate => Sulfate + H+ + Phenol | cytosol | 3.1.6.1 | - | -
S-(5-deoxy-D-ribos-5-yl)-L-homocysteine homocysteine-lyase | H2O + S-Ribosylhomocysteine => D-Ribose + Homocysteine | cytosol | 4.4.1.21 | - | -
N-D-ribosylpurine ribohydrolase | H2O + Nebularine <=> D-Ribose + Purine | cytosol | 3.2.2.1 | - | -
Purine nucleoside:orthophosphate ribosyltransferase | Phosphate + H+ + Nebularine <=> Purine + Ribose 1-phosphate | cytosol | 2.4.2.1 | - | -
citrate hydro-lyase | Citrate <=> Isocitrate | cytosol | 4.2.1.3 | - | -
Lactose 6-phosphate galactohydrolase | H2O + Lactose-6-phosphate => Phosphate + H+ + LACT | cytosol | 3.2.1.23 | - | -
Lactose galactohydrolase | H2O + LACT => D-Glucose + Galactose | cytosol | 3.2.1.108, 3.2.1.23 | - | -
aldose-1-epimerase | beta D-Galactose <=> Galactose | cytosol | 5.1.3.3 | - | -
N-Acyl-O-acetylneuraminate O-acetylesterase | H2O + N-Acetyl-O-acetylneuraminate => Acetate + H+ + Neu5Ac | cytosol | 3.1.1.53 | - | -
Pyrimidine-5'-nucleotide phosphoribo(deoxyribo)hydrolase | H2O + Pyrimidine 5'-nucleotide => 3 H+ + ribose-5-phosphate + Pyrimidine | cytosol | 3.2.2.10 | - | -
Shikimate:NADP+ 5-oxidoreductase | NADPH + H+ + 5-Dehydroshikimate => NADP + Shikimate | cytosol | 1.1.1.25 | - | -
2-Acyl-sn-glycero-3-phosphocholine acylhydrolase | H2O + 3-Lysolecithin => Carboxylic acid + H+ + Glycerophosphocholine | cytosol | 3.1.1.5 | - | -
D-O-Phosphoserine phosphohydrolase | H2O + D-O-Phosphoserine => Phosphate + H+ + D-Serine | cytosol | 3.1.3.3 | - | -
dTDPglucose 4-epimerase | dTDPglucose <=> dTDP-galactose | cytosol | 5.1.3.2 | - | -
2-Acetolactate methylmutase | 2-Oxo-3-hydroxyisovalerate => ALCTT | cytosol | 5.4.99.3, 1.1.1.86 | - | -
3'-Ribonucleotide phosphohydrolase | H2O + 3'-Ribonucleotide => Phosphate + H+ + Ribonucleoside | cytosol | 3.1.3.6 | - | -
1-Palmitoylglycerol-3-phosphate:NADP+ oxidoreductase | NADPH + H+ + Palmitoylglycerone phosphate => NADP + 1-Palmitoylglycerol 3-phosphate | cytosol | 1.1.1.101 | - | -
Nucleoside-2',3'-cyclic-phosphate 3'-nucleotidohydrolase | H2O + 2',3'-Cyclic nucleotide => Nucleoside 3'-phosphate | cytosol | 3.1.4.16 | - | -
Hydrogen selenide:NADP+ oxidoreductase | 4 NADPH + 2 H+ + Selenite => 3 H2O + 4 NADP + Selenide | cytosol | 1.8.1.2 | - | -
Galactosylglycerol galactohydrolase | H2O + Galactosylglycerol => Glycerol + Galactose | cytosol | 3.2.1.23 | - | -
(S,S)-Butane-2,3-diol:NAD+ oxidoreductase | NAD + (S,S)-2,3-Butanediol <=> NADH + H+ + (S)-Acetoin | cytosol | 1.1.1.76 | - | -
Digalactosylceramide galactohydrolase | H2O + Digalactosylceramide => Galactose + Cerebroside | cytosol | 3.2.1.22 | - | -
L-Glutaminyl-peptide gamma-gluramyltransferase (cyclizing) | H+ + L-Glutaminyl-peptide => NH3 + 5-Oxoprolyl-peptide | cytosol | 2.3.2.5 | - | -
N-Acetylmuramoyl-Ala amidohydrolase | H2O + N-Acetylmuramoyl-Ala <=> L-Alanine + N-Acetyl-D-muramoate | cytosol | 3.5.1.28 | - | -
N-Acetylmuramoyl-Ala amidohydrolase | H2O + N-Acetylmuramoyl-Ala <=> L-Alanine + N-Acetylmuramate | cytosol | 3.5.1.28 | - | -
O-Succinylbenzoyl-CoA 1,4-dihydroxy-2-naphthoate-lyase | Succinylbenzoyl-CoA => CoA + 1-4-Dihydroxy-2-naphthoate | cytosol | 4.1.3.36 | - | -
Trihexosylceramide N-acetylhexosaminohydrolase | H2O + Globoside => N-Acetyl-D-chondrosamine + Trihexosylceramide | cytosol | 3.2.1.52 | - | -
3-Phospho-D-erythronate hydro-lyase | 3-Phospho-D-erythronate <=> H2O + Phosphoenol-4-deoxy-3-tetrulosonate | cytosol | 4.2.1.11 | - | -
(S)-4-Amino-5-oxopentanoate:NADP+ 5-oxidoreductase | NADP + Phosphate + L-Glutamate1-semialdehyde <=> NADPH + L-Glutamyl 1-phosphate | cytosol | 1.2.1.41 | - | -
Glycoprotein-N-acetyl-D-glucosaminyl-phospho-D-mannose | H2O + Glycoprotein N-acetyl-D-glucosaminyl-phospho-D-mannose => N-Acetyl-D-glucosamine + Glycoprotein phospho-D-mannose | cytosol | 3.1.4.45 | - | -
beta-D-Galactopyranosyl-(13)-N-acetyl-D-hexosamine:phosphate | Phosphate + H+ + Lacto-N-biose <=> N-Acetyl-D-glucosamine + D-Galactose 1-phosphate | cytosol | 2.4.1.211 | - | -
ATP:N-acetyl-D-glucosamine 1-phosphotransferase | ATP + N-Acetyl-D-glucosamine <=> ADP + N-Acetyl-D-glucosamine1-phosphate | cytosol | 2.7.1.162 | - | -
N-acetyl-D-glucosamine 1-phosphatase (periplasm) | H2O + N-Acetyl-D-glucosamine1-phosphate => Phosphate + H+ + N-Acetyl-D-glucosamine | cytosol | 3.1.3.10 | - | -
D-galactose 1-phosphatase | H2O + D-Galactose 1-phosphate => Phosphate + H+ + Galactose | cytosol | 3.1.3.10 | - | -
3beta-hydroxy-4beta-methyl-5alpha-cholest-7-ene-4alpha- | NAD + 3beta-Hydroxy-4beta-methyl-5alpha-cholest-7-ene-4alpha-carboxylate <=> NADH + CO2 + 4alpha-Methyl-5alpha-cholest-7-en-3-one | cytosol | 1.1.1.170 | - | -
3beta-hydroxy-4beta-methyl-5alpha-cholest-7-ene-4alpha- | NADP + 3beta-Hydroxy-4beta-methyl-5alpha-cholest-7-ene-4alpha-carboxylate <=> NADPH + CO2 + 4alpha-Methyl-5alpha-cholest-7-en-3-one | cytosol | 1.1.1.170 | - | -
1-(1-Alkenyl)-sn-glycero-3-phosphocholine acylhydrolase | H2O + 1-Alkenylglycerophosphocholine => H+ + Glycerophosphocholine + Alkenate | cytosol | 3.1.1.5 | - | -
ATP:L-methione S-adenosyltransferase | H2O + ATP + Selenomethionine <=> Phosphate + PPi + Se-Adenosylselenomethionine | cytosol | 2.5.1.6 | - | -
dTDP-6-deoxy-L-mannose:NADP+ 4-oxidoreductase | NADPH + H+ + GDP-4-oxo-L-rhamnose => NADP + GDP-L-rhamnose | cytosol | 1.1.1.133 | - | -
rxn03282 | NAD + 5beta-Cholestane-3alpha,7alpha,26-triol <=> NADH + H+ + 3alpha,7alpha-Dihydroxy-5beta-cholestan-26-al | cytosol | 1.1.1.1 | - | -
Bilirubin beta-diglucuronide glucuronosohydrolase | 2 H2O + 4 H+ + Bilirubin-bisglucuronoside => 2 Glucuronate + D-Urobilinogen | cytosol | 3.2.1.31 | - | -
Bilirubin beta-diglucuronide glucuronosohydrolase | 2 H2O + 6 H+ + Bilirubin-bisglucuronoside + Donor <=> 2 Glucuronate + D-Urobilinogen + Oxidized donor | cytosol | 1.-.-.-, 3.2.1.31 | - | -
Undecaprenyl-diphospho-N-acetylmuramoyl-(N-acetylglucosamine)- | ATP + NH3 + Undecaprenyl-diphospho-N-acetylmuramoyl--N-acetylglucosamine-L-ala-D-glu-meso-2-6-diaminopimeloyl-D-ala-D-ala => ADP + Phosphate + H+ + Undecaprenyl-diphospho-N-acetylmuramoyl-(N-acetylglucosamine)-L-alanyl-D-glutaminyl-meso-2,6-diaminopimeloyl-D-alanyl-D-alanine | cytosol | 6.3.1.2 | - | -
Gal-beta1->3GalNAc-beta1->4Gal-beta1->4Glc-beta1->1'Cer | H2O + GA1 => Galactose + GA2 | cytosol | 3.2.1.23 | - | -
beta-D-Galactosyl-1,4-beta-D-glucosylceramide | H2O + GA2 => N-Acetyl-D-chondrosamine + LacCer | cytosol | 3.2.1.52 | - | -
Acylneuraminyl hydrolase | H2O + GQ1 => Neu5Ac + GT1b | cytosol | 3.2.1.18 | - | -
rxn03467 | H2O + GT1b => Neu5Ac + GD1b | cytosol | 3.2.1.18 | - | -
rxn03548 | trans-3-Chloro-2-propene-1-ol => 2 H+ + 3-Chloroallyl aldehyde | cytosol | 1.1.1.1 | - | -
rxn03549 | cis-3-Chloro-2-propene-1-ol => 2 H+ + 3-Chloroallyl aldehyde | cytosol | 1.1.1.1 | - | -
2-Hydroxy-5-methyl-cis,cis-muconic semialdehyde formylhydrolase | H2O + 2-Hydroxy-5-methyl-cis,cis-muconic semialdehyde => Formate + H+ + 2-Oxohex-trans-4-enoate | cytosol | 3.7.1.9 | - | -
Formyl-L-methionyl peptide amidohydrolase | H2O + Formyl-L-methionyl peptide <=> Formate + H+ + Methionyl peptide | cytosol | 3.5.1.88 | - | -
trans-hexaprenyltranstransferase | Isopentenyldiphosphate + all-trans-Hexaprenyl diphosphate => PPi + all-trans-Heptaprenyl diphosphate | cytosol | 2.5.1.30 | - | -
rxn12008 | Isopentenyldiphosphate + all-trans-Heptaprenyl diphosphate => PPi + Farnesylfarnesylgeraniol | cytosol | 2.5.1.- | - | -
(E)-octaprenyl-diphosphate:isopentenyl-diphosphate | Isopentenyldiphosphate + Farnesylfarnesylgeraniol => PPi + Solanesyl diphosphate | cytosol | 2.5.1.11 | - | -
(E)-nonaprenyl-diphosphate:isopentenyl-diphosphatenonaprenyltranstransferase | Isopentenyldiphosphate + Solanesyl diphosphate => PPi + all trans Decaprenyl diphosphate | cytosol | 2.5.1.- | - | -
di-trans,poly-cis-decaprenyl-diphosphate:isopentenyl-diphosphate | Isopentenyldiphosphate + all trans Decaprenyl diphosphate => PPi + Bactoprenyl diphosphate | cytosol | 2.5.1.31 | - | -
murein polymerizing transglycosylase 2 (three linked units) | Undecaprenyl-diphospho-N-acetylmuramoyl--N-acetylglucosamine-L-ala-D-glu-meso-2-6-diaminopimeloyl-D-ala-D-ala + two linked disacharide pentapeptide murein units (uncrosslinked, middle of chain) <=> Bactoprenyl diphosphate + three linked disacharide pentapeptide murein units (uncrosslinked, middle of chain) | cytosol | - | - | -
murein crosslinking transpeptidase 1A:(A2pm->D-ala) (periplasm) | three linked disacharide pentapeptide murein units (uncrosslinked, middle of chain) <=> 2 D-Alanine + three disacharide linked murein units (pentapeptide crosslinked tetrapeptide (A2pm->D-ala) tetrapeptide corsslinked tetrapeptide (A2pm->D-ala)) (middle of chain) | cytosol | - | - | -
murein D,D-carboxypeptidase (murein5px4p) (periplasm) | H2O + two disacharide linked murein units, pentapeptide crosslinked tetrapeptide (A2pm->D-ala) (middle of chain) <=> D-Alanine + two disacharide linked murein units, tetrapeptide corsslinked tetrapeptide (A2pm->D-ala) (middle of chain) | cytosol | 3.4.16.4 | - | -
murein D,D-carboxypeptidase (murein5px4px4p) (periplasm) | H2O + three disacharide linked murein units (pentapeptide crosslinked tetrapeptide (A2pm->D-ala) tetrapeptide corsslinked tetrapeptide (A2pm->D-ala)) (middle of chain) <=> D-Alanine + three disacharide linked murein units (tetrapeptide crosslinked tetrapeptide (A2pm->D-ala) & tetrapeptide corsslinked tetrapeptide (A2pm->D-ala)) (middle of chain) | cytosol | 3.4.16.4 | - | -
murein D,D-carboxypeptidase (murein5p5p) (periplasm) | H2O + two linked disacharide pentapeptide murein units (uncrosslinked, middle of chain) <=> D-Alanine + two linked disacharide pentapeptide and tetrapeptide murein units (uncrosslinked, middle of chain) | cytosol | 3.4.16.4 | - | -
murein D,D-carboxypeptidase (murein5p4p) (periplasm) | H2O + two linked disacharide pentapeptide and tetrapeptide murein units (uncrosslinked, middle of chain) <=> D-Alanine + two linked disacharide tetrapeptide murein units (uncrosslinked, middle of chain) | cytosol | 3.4.16.4 | - | -
murein D,D-carboxypeptidase (murein5p3p) (periplasm) | H2O + two linked disacharide pentapeptide and tripeptide murein units (uncrosslinked, middle of chain) <=> D-Alanine + two linked disacharide tetrapeptide and tripeptide murein units (uncrosslinked, middle of chain) | cytosol | 3.4.16.4 | - | -
murein L,D-carboxypeptidase (murein4p4p) (periplasm) | H2O + two linked disacharide tetrapeptide murein units (uncrosslinked, middle of chain) <=> D-Alanine + two linked disacharide tetrapeptide and tripeptide murein units (uncrosslinked, middle of chain) | cytosol | 3.4.17.13 | - | -
murein L,D-carboxypeptidase (murein4p3p) (periplasm) | H2O + two linked disacharide tetrapeptide and tripeptide murein units (uncrosslinked, middle of chain) <=> D-Alanine + two linked disacharide tripeptide murein units (uncrosslinked, middle of chain) | cytosol | 3.4.17.13 | - | -
murein D,D-endopeptidase (murein5px4p) (periplasm) | H2O + two disacharide linked murein units, pentapeptide crosslinked tetrapeptide (A2pm->D-ala) (middle of chain) <=> two linked disacharide pentapeptide and tetrapeptide murein units (uncrosslinked, middle of chain) | cytosol | - | - | -
UDPMurAc(oyl-L-Ala-D-gamma-Glu-L-Lys-D-Ala-D-Ala):undecaprenyl- | Undecaprenylphosphate + UDP-N-acetylmuramoyl-L-alanyl-D-glutamyl-L-lysyl-D-alanyl-D-alanine <=> UMP + N-acetylmuramoyl-L-alanyl-D-glutamyl-L-lysyl-D-alanyl-D-alanine-diphosphoundecaprenol | cytosol | 2.7.8.13 | - | -
UDP-N-acetylglucosamine-N-acetylmuramyl-(pentapeptide)pyrophosphoryl-undecaprenol N-acetylglucosamine transferase | UDP-N-acetylglucosamine + N-acetylmuramoyl-L-alanyl-D-glutamyl-L-lysyl-D-alanyl-D-alanine-diphosphoundecaprenol <=> UDP + Undecaprenyl-diphospho-N-acetylmuramoyl-(N-acetylglucosamine)-L-alanyl-D-glutamyl-L-lysyl-D-alanyl-D-alanine | cytosol | 2.4.1.227 | - | -
Undecaprenyl-diphospho-N-acetylmuramoyl-(N-acetylglucosamine)- | ATP + NH3 + Undecaprenyl-diphospho-N-acetylmuramoyl-(N-acetylglucosamine)-L-alanyl-D-glutamyl-L-lysyl-D-alanyl-D-alanine => ADP + Phosphate + H+ + Undecaprenyl-diphospho-N-acetylmuramoyl-(N-acetylglucosamine)-L-alanyl-D-glutaminyl-L-lysyl-D-alanyl-D-alanine | cytosol | 6.3.1.2 | - | -
(R)-2-Hydroxyacid:NADP+ oxidoreductase | NADP + (S)-3-Sulfolactate <=> NADPH + H+ + 3-Sulfopyruvate | cytosol | 1.1.1.272 | - | -
L-serine:NADP+ 3-oxidoreductase | NADPH + H+ + 2-Aminomalonate semialdehyde => NADP + L-Serine | cytosol | 1.1.1.276 | - | -
2,3-Dihydroxybenzoate:L-serine ligase | ATP + L-Serine + 2,3-Dihydroxybenzoate => ADP + Phosphate + H+ + 2,3-Dihydroxy-N-benzoyl-L-serine | cytosol | 6.3.2.14 | - | -
2,3-Dihydroxybenzoate:L-serine ligase | ATP + L-Serine + 2,3-Dihydroxybenzoate => PPi + AMP + 2,3-Dihydroxy-N-benzoyl-L-serine | cytosol | 6.3.2.14 | - | -
Phosphatidylserine syntase (Ecoli) | L-Serine + CDP-diacylglycerol => CMP + phosphatidylserine (Ecoli) | cytosol | 2.7.8.8 | - | -
Phosphatidylserine decarboxylase (Ecoli) | H+ + phosphatidylserine (Ecoli) => CO2 + Phosphatidylethanolamine (Ecoli) | cytosol | 4.1.1.65 | - | -
rxn04286 | dTDP-4-oxo-6-deoxy-D-glucose <=> dTDP-3-oxo-6-deoxy-D-glucose | cytosol | - | - | -
rxn04866 | NADPH + H+ + GDP-4-keto-6-L-deoxygalactose => NADP + GDP-L-fucose | cytosol | 1.1.1.271 | - | -
CoA:NADP+ oxidoreductase | NADPH + H+ + CoA-disulfide => NADP + 2 CoA | cytosol | 1.8.1.14 | - | -
5'-ribonucleotide phosphohydrolase | H2O + 5'-Ribonucleotide => Phosphate + H+ + Ribonucleoside | cytosol | 3.1.3.5 | - | -
FACOAL140(ISO) | ATP + CoA + H+ + fa1 => PPi + AMP + fa1coa | cytosol | 6.2.1.3 | - | -
isotetradecanoyl-1-acylglycerol-3-phosphate O-acyltransferase | fa1coa + 1-isotetradecanoyl-sn-glycerol 3-phosphate => CoA + 1,2-diisotetradecanoyl-sn-glycerol 3-phosphate | cytosol | 2.3.1.51 | - | -
FACOAL150(anteiso) | ATP + CoA + H+ + fa4 => PPi + AMP + fa4coa | cytosol | 6.2.1.3 | - | -
anteisopentadecanoyl-1-acylglycerol-3-phosphate O-acyltransferase | fa4coa + 1-anteisopentadecanoyl-sn-glycerol 3-phosphate => CoA + 1,2-dianteisopentadecanoyl-sn-glycerol 3-phosphate | cytosol | 2.3.1.51 | - | -
FACOAL150(ISO) | ATP + CoA + H+ + fa3 => PPi + AMP + fa3coa | cytosol | 6.2.1.3 | - | -
isopentadecanoyl-1-acylglycerol-3-phosphate O-acyltransferase | fa3coa + 1-isopentadecanoyl-sn-glycerol 3-phosphate => CoA + 1,2-diisopentadecanoyl-sn-glycerol 3-phosphate | cytosol | 2.3.1.51 | - | -
FACOAL160(ISO) | ATP + CoA + H+ + fa6 => PPi + AMP + fa6coa | cytosol | 6.2.1.3 | - | -
isohexadecanoyl-1-acylglycerol-3-phosphate O-acyltransferase | fa6coa + 1-isohexadecanoyl-sn-glycerol 3-phosphate => CoA + 1,2-diisohexadecanoyl-sn-glycerol 3-phosphate | cytosol | 2.3.1.51 | - | -
FACOAL170(anteiso) | ATP + CoA + H+ + fa12 => PPi + AMP + fa12coa | cytosol | 6.2.1.3 | - | -
anteisoheptadecanoyl-1-acylglycerol-3-phosphate O-acyltransferase | fa12coa + 1-anteisoheptadecanoyl-sn-glycerol 3-phosphate => CoA + 1,2-dianteisoheptadecanoyl-sn-glycerol 3-phosphate | cytosol | 2.3.1.51 | - | -
FACOAL170(ISO) | ATP + CoA + H+ + fa11 => PPi + AMP + fa11coa | cytosol | 6.2.1.3 | - | -
isoheptadecanoyl-1-acylglycerol-3-phosphate O-acyltransferase | fa11coa + 1-isoheptadecanoyl-sn-glycerol 3-phosphate => CoA + 1,2-diisoheptadecanoyl-sn-glycerol 3-phosphate | cytosol | 2.3.1.51 | - | -
Chloride:hydrogen-peroxide oxidoreductase | H2O2 + 2 Cl- + 2 RH <=> 2 H2O + 2 RCl | cytosol | 1.11.1.10 | - | -
chloride:hydrogen-peroxide oxidoreductase | H2O2 + Cl- + RH <=> 2 H2O + RCl | cytosol | 1.11.1.10 | - | -
rxn05778 | NADH + NH3 + 2-Oxo acid => H2O + NAD + alpha-Amino acid | cytosol | 1.4.1.1, 1.4.1.2, 1.4.1.3, 1.4.1.4, 1.4.1.5, 1.4.1.7, 1.4.1.8, 1.4.1.9, 1.4.1.10, 1.4.1.12, 1.4.1.15, 1.4.1.19, 1.4.1.20 | - | -
rxn05779 | NADPH + NH3 + 2-Oxo acid => H2O + NADP + alpha-Amino acid | cytosol | 1.4.1.1, 1.4.1.2, 1.4.1.3, 1.4.1.4, 1.4.1.5, 1.4.1.7, 1.4.1.8, 1.4.1.9, 1.4.1.10, 1.4.1.12, 1.4.1.15, 1.4.1.19, 1.4.1.20 | - | -
3-Acylpyruvate acylhydrolase | H2O + 3-Acylpyruvate => Pyruvate + Carboxylic acid + H+ | cytosol | 3.7.1.5 | - | -
Secondary_alcohol:NAD+ oxidoreductase | NADH + H+ + Ketone => NAD + Secondary alcohol | cytosol | 1.1.1.1 | - | -
Orthophosphoric-monoester phosphohydrolase (alkaline optimum) | H2O + Phosphate monoester => Phosphate + Alcohol + H+ | cytosol | 3.1.3.1, 3.1.3.2 | - | -
L-Histidinal:NAD+ oxidoreductase | 2 NADH + H+ + L-Histidine => H2O + 2 NAD + L-Histidinal | cytosol | 1.1.1.23 | - | -
2-Lysophosphatidylcholine acylhydrolase | 2 H2O + Lecithin => 2 Carboxylic acid + 2 H+ + Glycerophosphocholine | cytosol | 3.1.1.5 | - | -
triacylglycerol acylhydrolase | H2O + Triglyceride => Carboxylic acid + H+ + 1,2-Diacyl-sn-glycerol | cytosol | 3.1.1.3, 3.1.1.34, 3.1.1.79 | - | -
1,2-Diacyl-sn-glycerol acylhydrolase | H2O + 1,2-Diacyl-sn-glycerol => Carboxylic acid + H+ + 2-Glyceride | cytosol | 3.1.1.3 | - | -
1-Phosphatidyl-D-myo-inositol inositolphosphohydrolase | 1-Phosphatidyl-myo-inositol <=> D-myo-Inositol 1,2-cyclic phosphate + 1,2-Diacyl-sn-glycerol | cytosol | 4.6.1.13 | - | -
acyl-[acyl-carrier-protein]:NAD+ oxidoreductase | NADH + H+ + trans-2,3-Dehydroacyl-[acyl-carrier protein] => NAD + Acyl-[acyl-carrier protein] | cytosol | 1.3.1.9 | - | -
Acyl-[acyl-carrier protein]:NADP+ oxidoreductase (A-specific) | NADPH + H+ + trans-2,3-Dehydroacyl-[acyl-carrier protein] => NADP + Acyl-[acyl-carrier protein] | cytosol | 1.3.1.10, 1.3.1.39 | - | -
NADH:ubiquinone oxidoreductase | NADH + H+ + Q => NAD + QH2 | cytosol | 1.6.5.3 | - | -
Haloacetate halidohydrolase | H2O + Haloacetate <=> H+ + Glycolate + Halide | cytosol | 3.8.1.3 | - | -
(S)-2-haloacid halidohydrolase | H2O + (S)-2-Haloacid <=> 2 H+ + Halide + (R)-2-Hydroxyacid | cytosol | 3.8.1.2, 3.8.1.10 | - | -
ATP:protein-L-histidine N(pi)-phosphotransferase | ADP + H+ + Protein N-pros-phosphohistidine => ATP + Protein histidine | cytosol | 2.7.13.1 | - | -
rxn06285 | S-Adenosyl-L-methionine + DNA adenine => S-Adenosyl-homocysteine + H+ + DNA 6-methylaminopurine | cytosol | 2.1.1.72 | - | -
tRNA-uridine uracilmutase | tRNA uridine => tRNA pseudouridine | cytosol | 5.4.99.12 | - | -
alpha-L-fucoside fucohydrolase | H2O + alpha-L-Fucoside => Alcohol + L-Fucose | cytosol | 3.2.1.51 | - | -
(3R)-3-Hydroxyacyl-CoA hydro-lyase | (R)-3-Hydroxyacyl-CoA <=> H2O + cis-2,3-Dehydroacyl-CoA | cytosol | 4.2.1.17 | - | -
ADP-D-ribosyl-[dinitrogen reductase] ADPribosylhydrolase | H2O + ADP-D-ribosyl-[dinitrogen reductase] <=> ADP-D-ribose + [Dinitrogen reductase] | cytosol | 3.2.2.24 | - | -
rxn06394 | H2O + GM3 => Neu5Ac + LacCer | cytosol | 3.2.1.18 | - | -
Hydrogen selenide:NADP+ oxidoreductase | 3 NADP + 9 H+ + Selenite => 3 H2O + 3 NADPH + Selenide | cytosol | 1.8.1.2 | - | -
tRNA-guanine:queuine tRNA-ribosyltransferase | Base Q + tRNA guanine => H+ + Guanine + tRNA queuine | cytosol | 2.4.2.29 | - | -
Monocarboxylic acid amide amidohydrolase | H2O + Monocarboxylic acid amide => NH3 + Carboxylic acid | cytosol | 3.5.1.4 | - | -
NADH:protein-disulfide oxidoreductase | NAD + Protein dithiol => NADH + H+ + Protein disulfide | cytosol | 1.8.1.8 | - | -
NADPH:protein-disulfide oxidoreductase | NADP + Protein dithiol <=> NADPH + H+ + Protein disulfide | cytosol | 1.8.1.8 | - | -
S-(2-Hydroxyacyl)glutathione hydrolase | H2O + S-(2-Hydroxyacyl)glutathione => GSH + 2-Hydroxy carboxylate | cytosol | 3.1.2.6 | - | -
arsenate reductase | 2 GSH + 2 H+ + Arsenate <=> H2O + Oxidized glutathione + Arsenite | cytosol | 1.20.4.1 | - | -
S-Adenosyl-L-methionine:protein-L-isoaspartate O-methyltransferase | S-Adenosyl-L-methionine + Protein L-isoaspartate => S-Adenosyl-homocysteine + Protein L-isoaspartate methyl ester | cytosol | 2.1.1.77 | - | -
Aminoacyl-tRNA aminoacylhydrolase | H2O + N-Substituted aminoacyl-tRNA => H+ + tRNA + N-Substituted amino acid | cytosol | 3.1.1.29 | - | -
rxn06655 | 3 NADPH + 3 O2 + 3 H+ + Methostenol => 4 H2O + 3 NADP + CO2 + Lathosterol | cytosol | 1.1.1.170, 1.1.1.270, 1.14.13.72 | - | -
Digalactosyl-diacylglycerol galactohydrolase | H2O + DGDG => Galactose + MGDG | cytosol | 3.2.1.22 | - | -
Biotin:apo-[acetyl-CoA:carbondioxide ligase (ADP-forming)] ligase | ATP + H+ + BIOT + Apo-[acetyl-CoA carboxylase] => PPi + AMP + Holo-[acetyl-CoA carboxylase] | cytosol | 6.3.4.15 | - | -
rxn06760 | H2O + GD1a => Neu5Ac + GM1 | cytosol | 3.2.1.18 | - | -
D-Galactosyl-N-acetyl-D-galactosaminyl-(N-acetylneuraminyl)-D- | H2O + GM1 => Galactose + GM2 | cytosol | 3.2.1.23 | - | -
rxn06752 | H2O + GM2 => Neu5Ac + GA2 | cytosol | 3.2.1.18 | - | -
Formate acetyltransferase-glycine | S-Adenosyl-L-methionine + Dihydroflavodoxin + [Formate C-acetyltransferase]-glycine <=> L-Methionine + 5'-Deoxyadenosine + Flavodoxin semiquinone + [Formate C-acetyltransferase]-glycin-2-yl radical | cytosol | 1.97.1.4 | - | -
Cyanoglycoside glucohydrolase | H2O + Cyanoglycoside => D-Glucose + Cyanohydrin | cytosol | 3.2.1.21 | - | -
rxn06889 | cis-3-Chloro-2-propene-1-ol => 2 H+ + cis-3-Chloroallyl aldehyde | cytosol | 1.1.1.1 | - | -
rubredoxin:superoxide oxidoreductase | 2 H+ + O2- + Reduced rubredoxin <=> H2O2 + Oxidized rubredoxin | cytosol | 1.15.1.2 | - | -
rxn07056 | H2O + Amide => NH3 + Carboxylic acid | cytosol | 3.5.1.1, 3.5.1.2, 3.5.1.3, 3.5.1.4, 3.5.1.5, 3.5.1.6, 3.5.1.12, 3.5.1.19, 3.5.1.20, 3.5.1.29, 3.5.1.30, 3.5.1.35, 3.5.1.38, 3.5.1.42, 3.5.1.43, 3.5.1.44 | - | -
rxn07059 | NH3 + Amide => H2O + H+ + Amidines | cytosol | 3.5.3.5, 3.5.3.6, 3.5.3.9, 3.5.3.12, 3.5.3.13 | - | -
NADH:quinone oxidoreductase | NADH + H+ + Chinone => NAD + Quinol | cytosol | 1.6.5.2 | - | -
protein N6-(octanoyl)lysine:sulfur sulfurtransferase | 2 S-Adenosyl-L-methionine + 2 H2S + Protein N6-(octanoyl)lysine => 2 L-Methionine + 2 5'-Deoxyadenosine + Protein N6-(lipoyl)lysine | cytosol | 2.8.1.8 | - | -
rxn07846 | 2 GTP <=> 2 PPi + cdiGMP | cytosol | 4.6.1.- | - | -
3-oxoacyl-[acyl-carrier-protein] reductase (n-C12:1) | NADPH + H+ + 3-oxo-cis-dodec-5-enoyl-[acyl-carrier protein] => NADP + (R)-3-hydroxy-cis-dodec-5-enoyl-[acyl-carrier protein] | cytosol | 1.1.1.100 | - | -
3-oxoacyl-[acyl-carrier-protein] reductase (n-C14:1) | NADPH + H+ + 3-oxo-cis-myristol-7-eoyl-[acyl-carrier protein] => NADP + (R)-3-hydroxy-cis-myristol-7-eoyl-[acyl-carrier protein] | cytosol | 1.1.1.100 | - | -
3-oxoacyl-[acyl-carrier-protein] reductase (n-C16:1) | NADPH + H+ + 3-oxo-cis-palm-9-eoyl-[acyl-carrier protein] => NADP + (R)-3-hydroxy-cis-palm-9-eoyl-[acyl-carrier protein] | cytosol | 1.1.1.100 | - | -
3-oxoacyl-[acyl-carrier-protein] reductase (n-C18:0) | NADPH + H+ + 3-Oxooctadecanoyl-[acyl-carrier protein] => NADP + R-3-Hydroxyoctadecanoyl-acyl-carrierprotein- | cytosol | 1.1.1.100 | - | -
3-oxoacyl-[acyl-carrier-protein] reductase (n-C18:1) | NADPH + H+ + 3-oxo-cis-vacc-11-enoyl-[acyl-carrier protein] => NADP + (R)-3-hydroxy-cis-vacc-11-enoyl-[acyl-carrier protein] | cytosol | 1.1.1.100 | - | -
3-oxoacyl-[acyl-carrier-protein] reductase (n-C4:0) | NADPH + H+ + Acetoacetyl-ACP => NADP + (R)-3-Hydroxyacyl-[acyl-carrier protein] | cytosol | 1.1.1.100 | - | -
Arbutin 6-phosphate glucohydrolase | H2O + Arbutin-6P => D-glucose-6-phosphate + Quinol | cytosol | 3.2.1.86 | - | -
1-tetradecanoyl-sn-glycerol 3-phosphate O-acyltransferase (n-C12:0) | Dodecanoyl-ACP + 1-dodecanoyl-sn-glycerol 3-phosphate => ACP + 1,2-didodecanoyl-sn-glycerol 3-phosphate | cytosol | 2.3.1.51 | - | -
1-tetradec-7-enoyl-sn-glycerol 3-phosphate O-acyltransferase (n-C14:1) | Tetradecenoyl-ACP + 1-tetradec-7-enoyl-sn-glycerol 3-phosphate <=> ACP + 1,2-ditetradec-7-enoyl-sn-glycerol 3-phosphate | cytosol | 2.3.1.51 | - | -
1-octadec-7-enoyl-sn-glycerol 3-phosphate O-acyltransferase (n-C18:1) | Octadecenoyl-ACP + 1-octadec-11-enoyl-sn-glycerol 3-phosphate <=> ACP + 1,2-dioctadec-11-enoyl-sn-glycerol 3-phosphate | cytosol | 2.3.1.51 | - | -
1-tetradecanoyl-sn-glycerol 3-phosphate O-acyltransferase (n-C14:0) | Myristoyl-ACP + 1-tetradecanoyl-sn-glycerol 3-phosphate => ACP + 1,2-ditetradecanoyl-sn-glycerol 3-phosphate | cytosol | 2.3.1.51 | - | -
1-hexadecanoyl-sn-glycerol 3-phosphate O-acyltransferase (n-C16:0) | Palmitoyl-ACP + 1-hexadecanoyl-sn-glycerol 3-phosphate => ACP + 1,2-dihexadecanoyl-sn-glycerol 3-phosphate | cytosol | 2.3.1.51 | - | -
diacylglycerol kinase (n-C12:0) | ATP + 1,2-Diacyl-sn-glycerol didodecanoyl => ADP + 1,2-didodecanoyl-sn-glycerol 3-phosphate | cytosol | 2.7.1.107 | - | -
diacylglycerol kinase (n-C14:0) | ATP + 1,2-Diacyl-sn-glycerol ditetradecanoyl => ADP + 1,2-ditetradecanoyl-sn-glycerol 3-phosphate | cytosol | 2.7.1.107 | - | -
diacylglycerol kinase (n-C14:1) | ATP + 1,2-Diacyl-sn-glycerol ditetradec-7-enoyl => ADP + 1,2-ditetradec-7-enoyl-sn-glycerol 3-phosphate | cytosol | 2.7.1.107 | - | -
diacylglycerol kinase (n-C16:0) | ATP + 1,2-Diacyl-sn-glycerol dihexadecanoyl => ADP + 1,2-dihexadecanoyl-sn-glycerol 3-phosphate | cytosol | 2.7.1.107 | - | -
diacylglycerol kinase (n-C16:1) | ATP + 1,2-Diacyl-sn-glycerol dihexadec-9-enoyl => ADP + 1,2-dihexadec-9-enoyl-sn-glycerol 3-phosphate | cytosol | 2.7.1.107 | - | -
diacylglycerol kinase (n-C18:0) | ATP + 1,2-Diacyl-sn-glycerol dioctadecanoyl => ADP + 1,2-dioctadecanoyl-sn-glycerol 3-phosphate | cytosol | 2.7.1.107 | - | -
diacylglycerol kinase (n-C18:1) | ATP + 1,2-Diacyl-sn-glycerol dioctadec-11-enoyl => ADP + 1,2-dioctadec-11-enoyl-sn-glycerol 3-phosphate | cytosol | 2.7.1.107 | - | -
enoyl-[acyl-carrier-protein] reductase (NADH) (n-C12:1) | NADH + H+ + trans-3-cis-5-dodecenoyl-[acyl-carrier protein] => NAD + cis-dodec-5-enoyl-[acyl-carrier protein] | cytosol | 1.3.1.9 | - | -
enoyl-[acyl-carrier-protein] reductase (NADPH) (n-C12:1) | NADPH + H+ + trans-3-cis-5-dodecenoyl-[acyl-carrier protein] => NADP + cis-dodec-5-enoyl-[acyl-carrier protein] | cytosol | 1.3.1.10 | - | -
enoyl-[acyl-carrier-protein] reductase (NADH) (n-C14:1) | NADH + H+ + trans-3-cis-7-myristoleoyl-[acyl-carrier protein] => NAD + Tetradecenoyl-ACP | cytosol | 1.3.1.9 | - | -